Organism: Xenopus tropicalis
Source: TargetScanHuman 8.0
Method: default predictions from seed matches in 3' UTRs; a lower score predicts stronger repression; sites lie in this species' sequence aligned to the human 3' UTR, and genes are matched by the human symbol

Cumulative weighted context++ score -0.4 or lower (13):
cemip2 dmtf1 fgf2 lamp1 maf meis2 myh2 nr6a1 rora stox2 top1 tox znf395

Score from -0.4 to -0.2 (45):
ptger4, ccnd1, celf1, pdpk1, myh8, c6h6orf62, socs6, tnrc6a, zcchc2, ptpn11, mkx, lrp5, rap1a, kdm6a, zic1, tnpo1, klf3, nol4, tox3, auh, erbb4, crim1, zic5, irf2, tgfbr3,
hmga2, zbtb16, ccm2, stat5b, nacc2, ywhag, spry2, ebf3, map3k1, tox2, hoxd10, dnajc6, meis1, ZNF667, stt3b, mab21l2, smc1a, myh4, tmem131l, pik3r3

Score weaker than -0.2, or not scored (146):
- abca1 (ATP binding cassette subfamily A member 1)
- adamts5 (ADAM metallopeptidase with thrombospondin type 1 motif 5)
- adcyap1 (adenylate cyclase activating polypeptide 1 (pituitary))
- adgrl2 (adhesion G protein-coupled receptor L2)
- ankhd1 (ankyrin repeat and KH domain containing 1)
- ankrd17 (ankyrin repeat domain 17)
- antxr2 (ANTXR cell adhesion molecule 2)
- asxl3 (ASXL transcriptional regulator 3)
- auts2 (AUTS2, activator of transcription and developmental regulator)
- baz2b (bromodomain adjacent to zinc finger domain 2B)
- bnc2 (basonuclin zinc finger protein 2)
- ccdc171 (coiled-coil domain containing 171)
- celf2 (CUGBP, Elav-like family member 2)
- cert1 (ceramide transporter 1)
- chd7 (chromodomain helicase DNA binding protein 7)
- chsy3 (chondroitin sulfate synthase 3)
- cnot2 (CCR4-NOT transcription complex subunit 2)
- cnot6l (CCR4-NOT transcription complex subunit 6-like)
- cpeb2 (cytoplasmic polyadenylation element binding protein 2)
- cpeb4 (cytoplasmic polyadenylation element binding protein 4)
- csnk1g3 (casein kinase 1 gamma 3)
- dyrk2 (dual specificity tyrosine phosphorylation regulated kinase 2)
- egr1 (early growth response 1)
- ell2 (elongation factor, RNA polymerase II 2)
- eml4 (echinoderm microtubule associated protein like 4)
- erbin (apurinic/apyrimidinic endodeoxyribonuclease 1)
- esrrg (estrogen related receptor gamma)
- etv1 (ETS variant transcription factor 1)
- fam222b (family with sequence similarity 222 member B)
- fbxo11 (F-box protein 11)
- fbxo33 (F-box protein 33)
- fgf14 (fibroblast growth factor 14)
- foxp2 (forkhead box P2)
- g3bp2 (G3BP stress granule assembly factor 2)
- gap43 (growth associated protein 43)
- hand2 (heart and neural crest derivatives expressed 2)
- has2 (hyaluronan synthase 2)
- hhip (hedgehog interacting protein)
- hipk3 (homeodomain interacting protein kinase 3)
- hivep2 (human immunodeficiency virus type I enhancer binding protein 2)
- hmgb2 (high mobility group box 2)
- hmgb3 (high mobility group box 3)
- hnrnpu (heterogeneous nuclear ribonucleoprotein U (scaffold attachment factor A))
- hoxa3 (homeobox A3)
- hycc2 (hyccin PI4KA lipid kinase complex subunit 2)
- inpp5a (inositol polyphosphate-5-phosphatase A)
- ipo5 (importin 5)
- jakmip2 (janus kinase and microtubule interacting protein 2)
- jarid2 (jumonji and AT-rich interaction domain containing 2)
- jmjd1c (jumonji domain containing 1C)
- kdm7a (lysine (K)-specific demethylase 7A)
- kmt5b (lysine methyltransferase 5B)
- kpna3 (karyopherin alpha 3 (importin alpha 4))
- kpna4 (karyopherin alpha 4 (importin alpha 3))
- lin28b (lin-28 homolog B)
- lman2 (lectin, mannose-binding 2)
- lpgat1 (lysophosphatidylglycerol acyltransferase 1)
- lrch2 (leucine-rich repeats and calponin homology (CH) domain containing 2)
- lrig1 (leucine-rich repeats and immunoglobulin like domains 1)
- macf1 (microtubule actin crosslinking factor 1)
- magi1 (membrane associated guanylate kinase, WW and PDZ domain containing 1)
- map4k4 (mitogen-activated protein kinase kinase kinase kinase 4)
- marcks (myristoylated alanine-rich protein kinase C substrate)
- mbd5 (methyl-CpG binding domain protein 5)
- mcfd2 (multiple coagulation factor deficiency 2)
- nek6 (NIMA-related kinase 6)
- nfia (nuclear factor I/A)
- nfib (nuclear factor I B)
- nrep (neuronal regeneration related protein)
- nuak1 (NUAK family kinase 1)
- osbpl8 (oxysterol binding protein like 8)
- PCDHA1
- PCDHA10
- PCDHA11
- PCDHA12
- pcdha13 (protocadherin alpha 13)
- PCDHA2
- PCDHA3
- PCDHA4
- pcdha5 (protocadherin alpha 5)
- pcdha6 (protocadherin alpha 6)
- PCDHA7
- pcdha8 (protocadherin alpha 8)
- PCDHA9
- PCDHAC1
- pcdhac2 (protocadherin alpha subfamily C, 2)
- pdgfa (platelet derived growth factor subunit A)
- picalm (phosphatidylinositol binding clathrin assembly protein)
- pja2 (praja ring finger 2, E3 ubiquitin protein ligase)
- pkp4 (plakophilin 4)
- plag1 (PLAG1 zinc finger)
- ppargc1a (PPARG coactivator 1 alpha)
- ppp1r12a (protein phosphatase 1 regulatory subunit 12A)
- ppp3ca (protein phosphatase 3, catalytic subunit, alpha isozyme)
- ppp4r3b (protein phosphatase 4 regulatory subunit 3B)
- prdm1 (PR domain 1)
- prkce (protein kinase C epsilon)
- qki (QKI, KH domain containing, RNA binding)
- rap1b (RAP1B, member of RAS oncogene family)
- rapgef2 (Rap guanine nucleotide exchange factor 2)
- rbpms2 (RNA binding protein with multiple splicing 2)
- robo2 (roundabout guidance receptor 2)
- rsbn1 (round spermatid basic protein 1)
- rsbn1l (round spermatid basic protein 1 like)
- runx1t1 (RUNX1 translocation partner 1)
- satb1 (SATB homeobox 1)
- sbno1 (strawberry notch homolog 1)
- sema6d (semaphorin 6D)
- setd2 (SET domain containing 2)
- sgk1 (serum/glucocorticoid regulated kinase 1)
- sh3pxd2a (SH3 and PX domains 2A)
- shc3 (SHC adaptor protein 3)
- six4 (SIX homeobox 4)
- slc4a4 (solute carrier family 4 member 4)
- slc71a1 (solute carrier family 71 member 1)
- SLFN12
- SLFN12L
- sms (spermine synthase)
- sox11 (SRY-box 11)
- sox5 (SRY-box 5)
- sox6 (SRY-box 6)
- srgap1 (SLIT-ROBO Rho GTPase activating protein 1)
- stau2 (staufen double-stranded RNA binding protein 2)
- stim2 (stromal interaction molecule 2)
- tanc2 (tetratricopeptide repeat, ankyrin repeat and coiled-coil containing 2)
- tenm1 (teneurin transmembrane protein 1)
- tent5a (terminal nucleotidyltransferase 5A)
- tgfb2 (transforming growth factor beta 2)
- tgif1 (TGFB induced factor homeobox 1)
- thrb (thyroid hormone receptor, beta)
- tjp1 (tight junction protein 1)
- tmem237 (transmembrane protein 237)
- tnrc6b (trinucleotide repeat containing 6B)
- ttc7b (tetratricopeptide repeat domain 7B)
- tulp4 (TUB like protein 4)
- ube2d1 (ubiquitin conjugating enzyme E2 D1)
- ube2d3 (ubiquitin conjugating enzyme E2 D3)
- vcan (versican)
- vgll2 (vestigial like family member 2)
- wac (WW domain containing adaptor with coiled-coil)
- wdr37 (WD repeat domain 37)
- wnk1 (WNK lysine deficient protein kinase 1)
- zbtb44 (zinc finger and BTB domain containing 44)
- zeb1 (zinc finger E-box binding homeobox 1)
- zfand4 (zinc finger, AN1-type domain 4)
- zfhx4 (zinc finger homeobox 4)

microRNA family: miR-23 (seed UCACAUU)
Members: xtr-miR-23a AUCACAUUGCCAGGGAUUUCC; xtr-miR-23b AUCACAUUGCCAGGGAUUACC
